Organism: Janibacter cremeus. Proteins placed by automatic annotation (unreviewed entries).

Sub-pathway: 5-aminolevulinate from L-glutamyl-tRNA(Glu)
Step 1 of 2: glutamyl-tRNA reductase (EC 1.2.1.70). Genes: hemA (BJY20_002270, A0A852VSL1)
  (S)-4-amino-5-oxopentanoate + tRNA(Glu) + NADP(+) = L-glutamyl-tRNA(Glu) + NADPH + H(+) [RHEA:12344]
Step 2 of 2: glutamate-1-semialdehyde 2,1-aminomutase (EC 5.4.3.8). Genes: hemL (BJY20_002275, A0A852VW62)
  (S)-4-amino-5-oxopentanoate = 5-aminolevulinate [RHEA:14265]

Sub-pathway: coproporphyrinogen-III from 5-aminolevulinate
Step 1 of 4: porphobilinogen synthase (EC 4.2.1.24). Genes: BJY20_002273 (A0A852VZK7)
  2 5-aminolevulinate = porphobilinogen + 2 H2O + H(+) [RHEA:24064]
Step 4 of 4: uroporphyrinogen decarboxylase (EC 4.1.1.37). Genes: hemE (BJY20_000151, A0A852VLF0)
  uroporphyrinogen III + 4 H(+) = coproporphyrinogen III + 4 CO2 [RHEA:19865]

Pathway: protoporphyrin-IX biosynthesis (porphyrin-containing compound metabolism) in Janibacter cremeus.
